Organism: Haloferax volcanii DS2, genome GCF_000025685.1 (Euryarchaeota); 5 of 15 orthologous groups of one pathway present.

- FabG, 3-oxoacyl-[acyl-carrier-protein] reductase (COG1028; EC 1.1.1.100): HVO_RS00120 (WP_004041128.1, 257 aa), HVO_RS00560 (WP_013034945.1, 265 aa), HVO_RS03130 (WP_013035174.1, 280 aa), HVO_RS03175 (WP_004043212.1, 251 aa), HVO_RS03185 (WP_013035030.1, 254 aa), HVO_RS04285 (WP_004040895.1, 251 aa), HVO_RS06130 (WP_004044627.1, 261 aa), HVO_RS09635 (WP_004043914.1, 256 aa), HVO_RS11020 (WP_013035467.1, 281 aa), HVO_RS16600 (WP_004042400.1, 235 aa), HVO_RS16780 (WP_004042473.1, 232 aa), HVO_RS18805 (WP_004044742.1, 252 aa)
  a (3R)-hydroxyacyl-[ACP] + NADP(+) = a 3-oxoacyl-[ACP] + NADPH + H(+)
- PaaJ, Acetyl-CoA acetyltransferase (COG0183; EC 2.3.1.9): HVO_RS04175 (WP_004040873.1, 387 aa), HVO_RS08705 (WP_004044101.1, 388 aa), HVO_RS09620 (WP_004043917.1, 383 aa), HVO_RS13875 (WP_013035395.1, 377 aa)
  2 acetyl-CoA = acetoacetyl-CoA + CoA
- FadB, 3-hydroxyacyl-CoA dehydrogenase (COG1250; EC 1.1.1.35): HVO_RS02320 (WP_013035133.1, 650 aa), HVO_RS04185 (WP_004040875.1, 294 aa), HVO_RS11670 (WP_004043491.1, 286 aa), HVO_RS18315 (WP_004043057.1, 661 aa)
  a (3S)-3-hydroxyacyl-CoA + NAD(+) = a 3-oxoacyl-CoA + NADH + H(+)
- CaiD, Enoyl-CoA hydratase/carnithine racemase (COG1024; EC 4.2.1.17;EC 4.2.1.149): HVO_RS02320 (WP_013035133.1, 650 aa), HVO_RS04095 (WP_004040856.1, 254 aa), HVO_RS04190 (WP_004040876.1, 293 aa), HVO_RS11385 (WP_013035442.1, 257 aa), HVO_RS11745 (WP_004043475.1, 269 aa), HVO_RS13720 (WP_004041761.1, 231 aa), HVO_RS18315 (WP_004043057.1, 661 aa)
  (1) a 4-saturated-(3S)-3-hydroxyacyl-CoA = a (3E)-enoyl-CoA + H2O. (2) a (3S)-3-hydroxyacyl-CoA = a (2E)-enoyl-CoA + H2O; (R)-carnitinyl-CoA = crotonobetainyl-CoA + H2O
- CaiA, Acyl-CoA dehydrogenase (COG1960; EC 1.3.99.-): HVO_RS02295 (WP_004043349.1, 381 aa), HVO_RS02315 (WP_004043345.1, 381 aa), HVO_RS05720 (WP_004045323.1, 387 aa), HVO_RS10180 (WP_004043797.1, 380 aa), HVO_RS10465 (WP_004043742.1, 380 aa), HVO_RS11315 (WP_004043566.1, 383 aa), HVO_RS17825 (WP_004042917.1, 381 aa)
Not found in this genome: AccA (COG0825), AccB (COG0511), AccC (COG0439), AccD (COG0777), FabD (COG0331), FabH (COG0332), FabA (COG0764), FabI (COG0623), FabB (COG0304), AcpP (COG0236)

Pathway or system: Fatty acids biosynthesis.
